# Protein translocation > endoplasmic reticulum > GET post-translational insertion system > GET4-GET5 scaffold subcomplex > GET3-recruitment component GET4

Organism: Solanum tuberosum
Source: MapMan bin assignment (PLAZA 5.0)

Genes assigned to this bin (2):
- LOC102590172 (Golgi to ER traffic protein 4 homolog)
- PGSC0003DMG400002241

Identifier: 23.3.2.3.1
Parent bin: Protein translocation > endoplasmic reticulum > GET post-translational insertion system > GET4-GET5 scaffold subcomplex
